A KEGG organism pathway
Organism: Alterisphingorhabdus coralli (Prokaryotes > Bacteria > Alphaproteobacteria > Alterisphingorhabdus)
Projected from a reference pathway through KEGG orthologs, so not all of it need apply to this organism.
Only part of this genome's gene assignments is listed here.

Reactions:
3-Methyl-2-oxobutanoic acid => 2-Dehydropantoate. 5,10-Methylenetetrahydrofolate + 3-Methyl-2-oxobutanoic acid + H2O <=> Tetrahydrofolate + 2-Dehydropantoate (R01226, EC 2.1.2.11). Catalysed by 3-methyl-2-oxobutanoate hydroxymethyltransferase: panB (RB602_11150).
Pantetheine 4'-phosphate <=> Dephospho-CoA. ATP + Pantetheine 4'-phosphate <=> Diphosphate + Dephospho-CoA (R03035, EC 2.7.7.3). Catalysed by pantetheine-phosphate adenylyltransferase: coaD (RB602_04445).
(R)-Pantoate + beta-Alanine => Pantothenate. ATP + (R)-Pantoate + beta-Alanine <=> AMP + Diphosphate + Pantothenate (R02473, EC 6.3.2.1). Catalysed by pantoate--beta-alanine ligase: panC (RB602_00445).
Dephospho-CoA => CoA. ATP + Dephospho-CoA <=> ADP + CoA (R00130, EC 2.7.1.24). Catalysed by dephospho-CoA kinase: coaE (RB602_01720).
Pantetheine 4'-phosphate <=> Dephospho-CoA. Dephospho-CoA + H2O <=> Pantetheine 4'-phosphate + AMP (R03036, EC 3.6.1.9). Catalysed by nucleoside triphosphate diphosphatase: mazG (RB602_09260).
CoA + Apo-[acyl-carrier protein] => Acyl-carrier protein + Adenosine 3',5'-bisphosphate. CoA + Apo-[acyl-carrier protein] <=> Adenosine 3',5'-bisphosphate + Acyl-carrier protein (R01625, EC 2.7.8.7). Catalysed by holo-[acyl-carrier protein] synthase: acpS (RB602_04585).
Pyruvate => (S)-2-Acetolactate. (S)-2-Acetolactate + CO2 <=> 2 Pyruvate (R00226, EC 2.2.1.6). Catalysed by acetolactate synthase I/II/III large subunit: RB602_10630, RB602_12860; acetolactate synthase I/III small subunit: ilvN (RB602_10635).
(S)-2-Acetolactate => (R)-2,3-Dihydroxy-3-methylbutanoate. (R)-2,3-Dihydroxy-3-methylbutanoate + NADP+ <=> (S)-2-Acetolactate + NADPH + H+ (R04439, EC 1.1.1.86). Catalysed by ketol-acid reductoisomerase: ilvC (RB602_10645).
(R)-2,3-Dihydroxy-3-methylbutanoate => 3-Methyl-2-oxobutanoic acid. (R)-2,3-Dihydroxy-3-methylbutanoate <=> 3-Methyl-2-oxobutanoic acid + H2O (R04441, EC 4.2.1.9). Catalysed by dihydroxy-acid dehydratase: ilvD (RB602_08835).

This pathway is Pantothenate and CoA biosynthesis - Alterisphingorhabdus coralli.
KEGG pathway acoa00770
Class: Metabolism > Metabolism of cofactors and vitamins

Modules complete in this genome:
Valine/isoleucine biosynthesis, pyruvate => valine / 2-oxobutanoate => isoleucine (M00019)
Coenzyme A biosynthesis, pantothenate => CoA (M00120)
